Geraniol degradation in Citrobacter telavivensis
Subsystem of 2653933.3 (emmamglass/ProbioticsAndWomensHealth), a genome-scale metabolic model of Citrobacter telavivensis. It holds 5 reactions and 7 genes.
The model file names no subsystems; reactions are grouped by the subsystem or pathway that their identifiers have in BiGG, VMH, KEGG or MetaCyc, so a group may be only a fragment of its pathway.
Identifiers like cfar:CI104_21640 are KEGG genes, often of other species, which seem to stand in for this genome's matching genes.

- 3-Hydroxy-3-(4-methylpent-3-en-1-yl)glutaryl-CoA <=> 7-Methyl-3-oxo-6-octenoyl-CoA + Acetate in the cytosol. 3-Hydroxy-3-(4-Methylpent-3-En-1-Yl)Glutaryl-Coa Acetate-Lyase (7-Methyl-3-Oxooct-6-Enoyl-Coa-Forming) (EC 4.1.3.26, 4.1.3.4), encoded by cfar:CI104_21640.
- CoA + 7-Methyl-3-oxo-6-octenoyl-CoA <=> 5-Methylhex-4-enoyl-CoA + Acetyl-CoA in the cytosol. 7-methyl-3-oxo-6-octenoyl-CoA:acetyl-CoA C-acyltransferase (EC 2.3.1.-, 2.3.1.16), encoded by cama:F384_12490 or cfar:CI104_13795 or cfar:CI104_24655.
- CoA + 5-Methyl-3-oxo-4-hexenoyl-CoA <=> Acetyl-CoA + Dimethylacryloyl-CoA in the cytosol. 3-methylcrotonyl-CoA:acetyl-CoA C-acyltransferase (EC 2.3.1.-, 2.3.1.16), encoded by cama:F384_12490 or cfar:CI104_13795 or cfar:CI104_24655.
- (2E)-5-Methylhexa-2,4-dienoyl-CoA + H2O <=> 3-Hydroxy-5-methylhex-4-enoyl-CoA in the cytosol. 3-hydroxy-5-methylhex-4-enoyl-CoA hydro-lyase (EC 4.2.1.-, 4.2.1.17), encoded by cama:F384_20830 or cama:F384_12485 or aori:SD37_11980.
- 3-Hydroxy-5-methylhex-4-enoyl-CoA + NAD <=> 5-Methyl-3-oxo-4-hexenoyl-CoA + NADH + H+ in the cytosol. 3-hydroxy-5-methylhex-4-enoyl-CoA:NAD+ oxidoreductase (EC 1.1.1.35), encoded by cama:F384_20830 or cama:F384_12485.